A KEGG organism pathway
Organism: Embleya australiensis MST-111070
Genes are placed on KEGG's reference pathway by orthology. The organism may not use every step.
Only part of this genome's gene assignments is listed here.

Reactions:
- L-Glutamine => Carbamoyl phosphate. 2 ATP + L-Glutamine + HCO3- + H2O <=> 2 ADP + Orthophosphate + L-Glutamate + Carbamoyl phosphate (R00575, EC 6.3.5.5). Catalysed by carbamoyl-phosphate synthase small subunit: carA (ACMXN5_27670).
- Orotate + 5-Phospho-alpha-D-ribose 1-diphosphate <=> Orotidine 5'-phosphate. Orotidine 5'-phosphate + Diphosphate <=> Orotate + 5-Phospho-alpha-D-ribose 1-diphosphate (R01870, EC 2.4.2.10). Catalysed by orotate phosphoribosyltransferase: pyrE (ACMXN5_17340).
- dCTP => dUTP. dCTP + H2O <=> dUTP + Ammonia (R02325, EC 3.5.4.13). Catalysed by dCTP deaminase: dcd (ACMXN5_16960).

Name of this pathway: Pyrimidine metabolism - Embleya australiensis MST-111070
KEGG pathway eaus00240
Class: Metabolism > Nucleotide metabolism
